Pathway: Glyoxylate and dicarboxylate metabolism - Salinicoccus sp. HZC-1
KEGG pathway sahz00630
Organism: Salinicoccus sp. HZC-1 (Prokaryotes > Bacteria > Bacilli > Salinicoccus)
The steps and any description are KEGG's general ones. This genome's genes are matched to them by orthology.
Only part of this genome's gene assignments is listed here.
Class: Metabolism > Carbohydrate metabolism

[Reactions]
- Glycine => L-Serine. 5,10-Methylenetetrahydrofolate + Glycine + H2O <=> Tetrahydrofolate + L-Serine (R00945, EC 2.1.2.1). Catalysed by glycine hydroxymethyltransferase: glyA (ACKRAT_12140).
- Glycine => Ammonia. Glycine + Tetrahydrofolate + NAD+ <=> 5,10-Methylenetetrahydrofolate + Ammonia + CO2 + NADH + H+ (R01221, EC 1.4.1.27). Catalysed by dihydrolipoyl dehydrogenase: lpdA (ACKRAT_04740), lpdA (ACKRAT_06880); glycine cleavage system T protein (aminomethyltransferase): gcvT (ACKRAT_06755); glycine cleavage system H protein: gcvH (ACKRAT_02495).
- (S)-Malate <=> Oxaloacetate. (S)-Malate + NAD+ <=> Oxaloacetate + NADH + H+ (R00342, EC 1.1.1.37). Catalysed by malate dehydrogenase: mdh (ACKRAT_07915).
- Formate <=> CO2. Formate + NAD+ <=> H+ + CO2 + NADH (R00519, EC 1.17.1.9). Catalysed by formate dehydrogenase major subunit: fdhF (ACKRAT_00310).
- L-Glutamate => L-Glutamine. ATP + L-Glutamate + Ammonia <=> ADP + Orthophosphate + L-Glutamine (R00253, EC 6.3.1.2). Catalysed by glutamine synthetase: glnA (ACKRAT_00840), glnA (ACKRAT_12935), glnA (ACKRAT_12975).
- D-Glycerate => 2-Phospho-D-glycerate. D-Glycerate + ATP <=> 2-Phospho-D-glycerate + ADP (R08572, EC 2.7.1.165). Catalysed by glycerate 2-kinase: ACKRAT_12295, ACKRAT_13470.
- Acetate => Acetyl-CoA. ATP + Acetate + CoA <=> AMP + Diphosphate + Acetyl-CoA (R00235, EC 6.2.1.1). Catalysed by acetyl-CoA synthetase: acsA (ACKRAT_08275), acsA (ACKRAT_10200).
- N-Formylderivatives => Formate. 10-Formyltetrahydrofolate + H2O <=> Formate + Tetrahydrofolate (R00944, EC 3.5.1.10). Catalysed by formyltetrahydrofolate deformylase: purU (ACKRAT_10915).
